Conversion of Succinate to Propanoate (SMP0331594, PW337291)

Organism: Dialister invisus DSM 15470
Category: Metabolite Pathway / Metabolic
Propagated by homology from SMP0002070

Description:
The enzymes involved in the decarboxylation of succinate to propionate are encoded in the Escherichia coli operon. A CoA transferase reaction is catalyzed by YgfH with succinyl CoA and propionyl CoA donating and succinate and propionate accepting. Sbm, sleeping beauty mutase or methylmalonyl-CoA mutase, is an apoenzyme that is activated by binding of adenosylcobalamin. Sbm catalyzes the methylmalonyl CoA mutase reaction. The metabolic function if this pathway is still unknown.

Compounds and other labels in the diagram:
Adenosylcobalamin; Carbon dioxide; Hydrogen Ion; Propionic acid; Propionyl-CoA; Protein; R-Methylmalonyl-CoA; Succinate; Succinic acid; Succinyl-CoA

Reactions among these elements:
1. Succinyl-CoA <=> R-Methylmalonyl-CoA; enzyme: methylmalonyl-CoA mutase